Ykt6
Organism: Rattus norvegicus (translated from human by orthology)
Evidence: text mining, prediction, high-throughput screens or automatic expansion of pathway diagrams; not curated as such by hand
Identifier: Q5EGY4
Protein name: Synaptobrevin homolog YKT6

Text-mined or predicted regulation:
Transcription factors without a cited paper, each regulates transcription of Ykt6: A0A8I5ZMQ8, Ets1, Gata3 [PAZAR, DoRothEA confidence D]; A6JL60 [ENCODE-proximal]; E2f4 [ARACNe-GTEx, PAZAR, DoRothEA confidence D]; Mitf [HOCOMOCO, JASPAR, PAZAR, DoRothEA confidence C]